Phosphatidylglycerol biosynthesis in Pseudomonas bijieensis

Class: Phospholipid metabolism. Proteins placed by automatic annotation (unreviewed entries).

Sub-pathway: phosphatidylglycerol from CDP-diacylglycerol
Step 2 of 2: phosphatidylglycerophosphatase (EC 3.1.3.27). Genes: GN234_21710 (A0A6N1CIW2)
  a 1,2-diacyl-sn-glycero-3-phospho-(1'-sn-glycero-3'-phosphate) + H2O = a 1,2-diacyl-sn-glycero-3-phospho-(1'-sn-glycerol) + phosphate [RHEA:33751]
